Lipid metabolism > fatty acid biosynthesis > acetyl-CoA generation > plastidial pyruvate dehydrogenase complex > E1 pyruvate dehydrogenase subcomplex
Oryza brachyantha, MapMan bin assignment (PLAZA 5.0)

Identifier: 5.1.2.2.1
Parent bin: Lipid metabolism > fatty acid biosynthesis > acetyl-CoA generation > plastidial pyruvate dehydrogenase complex
Child terms with annotated genes: Lipid metabolism > fatty acid biosynthesis > acetyl-CoA generation > plastidial pyruvate dehydrogenase complex > E1 pyruvate dehydrogenase subcomplex > subunit alpha (1); Lipid metabolism > fatty acid biosynthesis > acetyl-CoA generation > plastidial pyruvate dehydrogenase complex > E1 pyruvate dehydrogenase subcomplex > subunit beta (2)

Lipid metabolism > fatty acid biosynthesis > acetyl-CoA generation > plastidial pyruvate dehydrogenase complex > E1 pyruvate dehydrogenase subcomplex > subunit alpha (1):
- LOC102722954 (pyruvate dehydrogenase E1 component subunit alpha-3, chloroplastic)

Lipid metabolism > fatty acid biosynthesis > acetyl-CoA generation > plastidial pyruvate dehydrogenase complex > E1 pyruvate dehydrogenase subcomplex > subunit beta (2):
OB03G35210, OB12G25800
